MapMan bin: RNA processing > organelle machinery > RNA modification
Species: Panicum hallii
Database: MapMan bin assignment (PLAZA 5.0)
Identifier: 16.11.3
Parent bin: RNA processing > organelle machinery
Child terms with annotated genes: RNA processing > organelle machinery > RNA modification > tRNA modification (2); RNA processing > organelle machinery > RNA modification > rRNA methylation (1); RNA processing > organelle machinery > RNA modification > C-to-U RNA editing (71); RNA processing > organelle machinery > RNA modification > A-to-I RNA editing (1)

RNA processing > organelle machinery > RNA modification > tRNA modification (2):
Pahal.9G585500, Pahal.6G189600

RNA processing > organelle machinery > RNA modification > rRNA methylation (1):
Pahal.1G029900

RNA processing > organelle machinery > RNA modification > C-to-U RNA editing (71):
Pahal.5G090500, Pahal.6G271000, Pahal.1G392200, Pahal.2G484500, Pahal.2G124000, Pahal.7G278900, Pahal.9G399800, Pahal.9G400700, Pahal.3G214100, Pahal.6G280300, Pahal.8G188300, Pahal.4G264600, Pahal.3G079400, Pahal.7G292000, Pahal.5G250300, Pahal.5G408700, Pahal.9G052900, Pahal.9G064200, Pahal.3G039200, Pahal.2G091200, Pahal.1G073200, Pahal.7G218700, Pahal.3G262000, Pahal.2G326400, Pahal.5G261800,
Pahal.7G279500, Pahal.2G103700, Pahal.3G439800, Pahal.5G044000, Pahal.6G174000, Pahal.2G061400, Pahal.2G481100, Pahal.5G290400, Pahal.4G353000, Pahal.4G300100, Pahal.5G012200, Pahal.3G171000, Pahal.4G078400, Pahal.3G276700, Pahal.5G167300, Pahal.8G120800, Pahal.2G263500, Pahal.5G114600, Pahal.4G347500, Pahal.1G413500, Pahal.4G334100, Pahal.9G298000, Pahal.9G116500, Pahal.5G279700, Pahal.2G439300,
Pahal.5G225100, Pahal.7G160700, Pahal.3G281500, Pahal.9G236300, Pahal.9G016300, Pahal.7G185100, Pahal.5G509900, Pahal.5G330500, Pahal.9G119200, Pahal.1G109800, Pahal.6G262200, Pahal.5G398900, Pahal.9G383300, Pahal.6G028100, Pahal.3G156300, Pahal.2G431700, Pahal.6G028200, Pahal.7G155000, Pahal.5G494400, Pahal.5G111900, Pahal.2G006100

RNA processing > organelle machinery > RNA modification > A-to-I RNA editing (1):
Pahal.4G246800
